L-methionine biosynthesis via de novo pathway in Zymobacter palmae

Class: Amino-acid biosynthesis. Proteins placed by automatic annotation (unreviewed entries).

Sub-pathway: L-homoserine from L-aspartate
Step 1 of 3: aspartate kinase (EC 2.7.2.4). Genes: ZBT109_1793 (A0A348HFY7)
  L-aspartate + ATP = 4-phospho-L-aspartate + ADP [RHEA:23776]
Step 2 of 3: aspartate-semialdehyde dehydrogenase (EC 1.2.1.11). Genes: asd (ZBT109_1136, A0A348HE45)
  L-aspartate 4-semialdehyde + phosphate + NADP(+) = 4-phospho-L-aspartate + NADPH + H(+) [RHEA:24284]
Step 3 of 3: homoserine dehydrogenase (EC 1.1.1.3). Genes: ZBT109_0459 (A0A348HC95)
  L-homoserine + NAD(+) = L-aspartate 4-semialdehyde + NADH + H(+) [RHEA:15757]

Sub-pathway: O-succinyl-L-homoserine from L-homoserine
Step 1 of 1: homoserine O-succinyltransferase (EC 2.3.1.46). Genes: metXS (ZBT109_0275, A0A348HBR9)
  L-homoserine + succinyl-CoA = O-succinyl-L-homoserine + CoA [RHEA:22008]

Sub-pathway: L-homocysteine from O-succinyl-L-homoserine
Step 1 of 1. Genes: metZ (ZBT109_1143, A0A348HE52)
  O-succinyl-L-homoserine + hydrogen sulfide = L-homocysteine + succinate [RHEA:27826]

Sub-pathway: L-methionine from L-homocysteine (MetE route)
Step 1 of 1: 5-methyltetrahydropteroyltriglutamate--homocysteine S-methyltransferase (EC 2.1.1.14). Genes: metE (ZBT109_0758, A0A348HD32)
  5-methyltetrahydropteroyltri-L-glutamate + L-homocysteine = tetrahydropteroyltri-L-glutamate + L-methionine [RHEA:21196]
